Organism: Daphnia pulicaria. Proteins placed by automatic annotation (unreviewed entries).

Sub-pathway: (S)-lactate from pyruvate
Step 1 of 1: L-lactate dehydrogenase (EC 1.1.1.27). Genes: ldhA (G1EM01), ldhB (G1EM74)
  (S)-lactate + NAD(+) = pyruvate + NADH + H(+) [RHEA:23444]

Pathway: pyruvate fermentation to lactate (fermentation) in Daphnia pulicaria.
